L-histidine biosynthesis in Buchnera aphidicola (Cinara tujafilina)

Class: Amino-acid biosynthesis. Proteins placed by automatic annotation (unreviewed entries).

Sub-pathway: L-histidine from 5-phospho-alpha-D-ribose 1-diphosphate
Step 1 of 9: ATP phosphoribosyltransferase (EC 2.4.2.17). Genes: hisG (BCTU_064, F7WZ06)
  1-(5-phospho-beta-D-ribosyl)-ATP + diphosphate = 5-phospho-alpha-D-ribose 1-diphosphate + ATP [RHEA:18473]
Step 3 of 9: phosphoribosyl-AMP cyclohydrolase (EC 3.5.4.19); phosphoribosyl-ATP diphosphatase (EC 3.6.1.31). Genes: hisI (BCTU_071, F7WZ13)
  1-(5-phospho-beta-D-ribosyl)-5'-AMP + H2O = 1-(5-phospho-beta-D-ribosyl)-5-[(5-phospho-beta-D-ribosylamino)methylideneamino]imidazole-4-carboxamide [RHEA:20049]
  1-(5-phospho-beta-D-ribosyl)-ATP + H2O = 1-(5-phospho-beta-D-ribosyl)-5'-AMP + diphosphate + H(+) [RHEA:22828]
Step 4 of 9: 1-(5-phosphoribosyl)-5-[(5-phosphoribosylamino)methylideneamino]imidazole-4-carboxamide isomerase (EC 5.3.1.16). Genes: hisA (BCTU_069, F7WZ11)
  1-(5-phospho-beta-D-ribosyl)-5-[(5-phospho-beta-D-ribosylamino)methylideneamino]imidazole-4-carboxamide = 5-[(5-phospho-1-deoxy-D-ribulos-1-ylimino)methylamino]-1-(5-phospho-beta-D-ribosyl)imidazole-4-carboxamide [RHEA:15469]
Step 5 of 9: imidazole glycerol-phosphate synthase (EC 4.3.2.10). Genes: hisF (BCTU_070, F7WZ12)
  5-[(5-phospho-1-deoxy-D-ribulos-1-ylimino)methylamino]-1-(5-phospho-beta-D-ribosyl)imidazole-4-carboxamide + L-glutamine = D-erythro-1-(imidazol-4-yl)glycerol 3-phosphate + 5-amino-1-(5-phospho-beta-D-ribosyl)imidazole-4-carboxamide + L-glutamate + H(+) [RHEA:24793]
Step 5 of 9: imidazole glycerol-phosphate synthase (EC 4.3.2.10); glutaminase (EC 3.5.1.2). Genes: hisH (BCTU_068, F7WZ10)
  5-[(5-phospho-1-deoxy-D-ribulos-1-ylimino)methylamino]-1-(5-phospho-beta-D-ribosyl)imidazole-4-carboxamide + L-glutamine = D-erythro-1-(imidazol-4-yl)glycerol 3-phosphate + 5-amino-1-(5-phospho-beta-D-ribosyl)imidazole-4-carboxamide + L-glutamate + H(+) [RHEA:24793]
  L-glutamine + H2O = L-glutamate + NH4(+) [RHEA:15889]
Step 7 of 9: histidinol-phosphate transaminase (EC 2.6.1.9). Genes: hisC (BCTU_066, F7WZ08)
  L-histidinol phosphate + 2-oxoglutarate = 3-(imidazol-4-yl)-2-oxopropyl phosphate + L-glutamate [RHEA:23744]
Step 9 of 9: histidinol dehydrogenase (EC 1.1.1.23). Genes: hisD (BCTU_065, F7WZ07)
  L-histidinol + 2 NAD(+) + H2O = L-histidine + 2 NADH + 3 H(+) [RHEA:20641]

Not placed at a step:
Other members. Genes: hisB (BCTU_067, F7WZ09)
